EMBL GEMs Bauldia litoralis ATCC 35022: Transport
Organism: Bauldia litoralis ATCC 35022
64 reactions and 82 genes.
The model file names no subsystems; reactions are grouped by the subsystem or pathway that their identifiers have in BiGG, VMH, KEGG or MetaCyc, so a group may be only a fragment of its pathway.

- H+ [extracellular space] + 2-Phosphoglycolate [extracellular space] <=> 2-Phosphoglycolate [cytosol] + H+ [cytosol]. 2 Phosphoglycolate transport inout via proton symport, no gene assigned.
- 5-Methylthio-D-ribose [extracellular space] + H+ [extracellular space] <=> 5-Methylthio-D-ribose [cytosol] + H+ [cytosol]. 5 Methylthio D ribose transport inout via proton symport, no gene assigned.
- 4-Aminobenzoate [extracellular space] <=> 4-Aminobenzoate [cytosol]. 4 aminobenzoate extracellular to cytosol, no gene assigned.
- ATP [cytosol] + H2O [cytosol] + L-Alanine [extracellular space] => ADP [cytosol] + L-Alanine [cytosol] + H+ [cytosol] + Phosphate [cytosol]. L-alanine transport via ABC system, encoded by WP_090875712.1 and WP_090875780.1 and WP_090876199.1 and WP_090878356.1 and WP_090879937.1.
- ATP [cytosol] + H2O [cytosol] + L-Arabinose [extracellular space] => ADP [cytosol] + L-Arabinose [cytosol] + H+ [cytosol] + Phosphate [cytosol]. L-arabinose transport via ABC system (EC 3.6.3.17), encoded by WP_090876147.1 and WP_090876160.1 and WP_090881045.1.
- R R 2 3 Butanediol [cytosol] <=> R R 2 3 Butanediol [extracellular space]. R R  butanediol transport, no gene assigned.
- ATP [cytosol] + Calcium [cytosol] + H2O [cytosol] => ADP [cytosol] + H+ [cytosol] + Phosphate [cytosol] + Calcium [extracellular space]. Calcium efflux  via ABC system (EC 3.6.3, 3.6.3.8), encoded by WP_090875777.1.
- ATP [cytosol] + Cadmium [cytosol] + H2O [cytosol] => ADP [cytosol] + H+ [cytosol] + Phosphate [cytosol] + Cadmium [extracellular space]. Cadmium transport out via ABC system (EC 3.6.3.46), encoded by WP_090880730.1.
- Cadmium [cytosol] + H+ [extracellular space] + Potassium [extracellular space] => H+ [cytosol] + Potassium [cytosol] + Cadmium [extracellular space]. Cadminum transport out via antiport, encoded by WP_090874983.1.
- H+ [extracellular space] + L-Citrulline [extracellular space] <=> L-Citrulline [cytosol] + H+ [cytosol]. Citrulline reversible transport via proton symport, no gene assigned.
- Citrate [extracellular space] + H+ [extracellular space] + Nickel [extracellular space] => Citrate [cytosol] + H+ [cytosol] + Nickel [cytosol]. Citrate transport in via Ni complex, no gene assigned.
- ATP [cytosol] + Cu2+ [cytosol] + H2O [cytosol] => ADP [cytosol] + H+ [cytosol] + Phosphate [cytosol] + Cu2+ [extracellular space]. Copper export via ATPase (EC 3.6.3.4), encoded by WP_090879429.1 or WP_090881378.1.
- 1-deoxy-D-xylulose [extracellular space] <=> 1-deoxy-D-xylulose [periplasm]. 1-deoxy-d-xyluose transport, no gene assigned.
- ATP [cytosol] + H2O [cytosol] + Fe2+ [extracellular space] => ADP [cytosol] + Fe2+ [cytosol] + H+ [cytosol] + Phosphate [cytosol]. Iron (II) transport via ABC system, encoded by WP_090874464.1.
- H+ [extracellular space] + Folate [extracellular space] <=> H+ [cytosol] + Folate [cytosol]. Folate transport via proton simport, no gene assigned.
- Phosphoenolpyruvate [cytosol] + D-Fructose [extracellular space] => D-Fructose 1-phosphate [cytosol] + Pyruvate [cytosol]. D-fructose transport via PEP:Pyr PTS, encoded by WP_090879298.1 or (WP_090874842.1 and WP_090879298.1 and WP_090880554.1).
- D-Galactonate [extracellular space] + H+ [extracellular space] <=> D-Galactonate [cytosol] + H+ [cytosol]. D-galactonate transport via proton symport, reversible, no gene assigned.
- H+ [extracellular space] + D Galactarate [extracellular space] => H+ [cytosol] + D Galactarate [cytosol]. Galactarate transport in via proton symport, no gene assigned.
- D-Galactose [extracellular space] + H+ [extracellular space] => D-Galactose [cytosol] + H+ [cytosol]. D galactose transport in via proton symport, encoded by WP_090875141.1.
- ATP [cytosol] + H2O [cytosol] + D-Glucose [extracellular space] => ADP [cytosol] + D-Glucose [cytosol] + H+ [cytosol] + Phosphate [cytosol]. D-glucose transport via ABC system (EC 3.6.3.17), encoded by WP_090876154.1 and WP_090876909.1 and WP_090877032.1.
- D-Glucuronate [extracellular space] + H+ [extracellular space] <=> D-Glucuronate [cytosol] + H+ [cytosol]. D-glucuronate transport via proton symport, reversible, no gene assigned.
- ATP [cytosol] + H2O [cytosol] + L-Glutamine [extracellular space] => ADP [cytosol] + L-Glutamine [cytosol] + H+ [cytosol] + Phosphate [cytosol]. L-glutamine transport via ABC system (EC 3.6.3.21), encoded by WP_090876516.1 and WP_090877328.1 and WP_090881282.1.
- ATP [cytosol] + H2O [cytosol] + L-Glutamate [extracellular space] => ADP [cytosol] + L-Glutamate [cytosol] + H+ [cytosol] + Phosphate [cytosol]. L-glutamate transport via ABC system (EC 3.6.3.21), encoded by WP_090876823.1 and WP_090881282.1.
- ATP [cytosol] + H2O [cytosol] + Glycine [periplasm] => ADP [cytosol] + Glycine [cytosol] + H+ [cytosol] + Phosphate [cytosol]. Glycine transport via ABC system, encoded by WP_090875366.1 and WP_090875367.1 and WP_090875369.1 and WP_090875752.1.
- Glycine betaine [extracellular space] + H+ [extracellular space] <=> Glycine betaine [cytosol] + H+ [cytosol]. Glycine betaine transport via proton symport, reversible, no gene assigned.
- ATP [cytosol] + H2O [cytosol] + Glycerol 3-phosphate [extracellular space] => ADP [cytosol] + Glycerol 3-phosphate [cytosol] + H+ [cytosol] + Phosphate [cytosol]. Sn-Glycerol 3-phosphate transport via ABC system (EC 3.6.3.20), encoded by (WP_090876184.1 and WP_090876193.1 and WP_090876911.1) or (WP_090876322.1 and WP_090876541.1 and WP_090876998.1 and WP_090879035.1).
- ATP [cytosol] + H2O [cytosol] + Hexanesulfonate [extracellular space] => ADP [cytosol] + H+ [cytosol] + Phosphate [cytosol] + Hexanesulfonate [cytosol]. Hexanesulfonate transport via ABC system, encoded by WP_090877175.1 and WP_090878251.1 and WP_090878254.1.
- Indole 3 acetaldehyde [cytosol] <=> Indole 3 acetaldehyde [extracellular space]. Indoleacetaldehyde transport  extracellular, no gene assigned.
- ATP [cytosol] + H2O [cytosol] + L-Isoleucine [extracellular space] => ADP [cytosol] + H+ [cytosol] + L-Isoleucine [cytosol] + Phosphate [cytosol]. L-isoleucine transport via ABC system, encoded by WP_090875712.1 and WP_090875780.1 and WP_090876199.1 and WP_090878356.1 and WP_090879937.1.
- ATP [cytosol] + H2O [cytosol] + Myo-Inositol [extracellular space] => ADP [cytosol] + H+ [cytosol] + Myo-Inositol [cytosol] + Phosphate [cytosol]. Inositol transport in via ABC transport, encoded by WP_090876554.1 and WP_090876555.1 and WP_090876556.1 and WP_090876557.1.
- H+ [extracellular space] + Myo-Inositol [extracellular space] <=> H+ [cytosol] + Myo-Inositol [cytosol]. Inositol transport in via proton symport, no gene assigned.
- Potassium [extracellular space] => Potassium [cytosol]. Potassium transport via uniport (facilitated diffusion), encoded by WP_090877634.1.
- Phosphoenolpyruvate [cytosol] + Lactose [extracellular space] => Pyruvate [cytosol] + Lactose-6-phosphate [cytosol]. Lactose transport via PEP:Pyr PTS, no gene assigned.
- ATP [cytosol] + H2O [cytosol] + Lactose [extracellular space] => ADP [cytosol] + H+ [cytosol] + Lactose [cytosol] + Phosphate [cytosol]. Lactose transport via ABC system (import), encoded by WP_090876148.1 and WP_090876153.1 and WP_090881137.1.
- ATP [cytosol] + H2O [cytosol] + L-Leucine [extracellular space] => ADP [cytosol] + H+ [cytosol] + L-Leucine [cytosol] + Phosphate [cytosol]. L-leucine transport via ABC system, encoded by WP_090875712.1 and WP_090875780.1 and WP_090876199.1 and WP_090878356.1 and WP_090879937.1.
- L-Lysine [cytosol] + H+ [extracellular space] => H+ [cytosol] + L-Lysine [extracellular space]. L lysine transport out via proton antiport reversible, encoded by WP_090877463.1.
- H+ [extracellular space] + D-Malate [extracellular space] => H+ [cytosol] + D-Malate [cytosol]. D malate transport in via proton symport, no gene assigned.
- ATP [cytosol] + H2O [cytosol] + Maltose [extracellular space] => ADP [cytosol] + H+ [cytosol] + Maltose [cytosol] + Phosphate [cytosol]. Maltose transport via ABC system (EC 3.6.3.19), encoded by (WP_090876146.1 and WP_090876148.1 and WP_090877032.1) or (WP_090876154.1 and WP_090876909.1 and WP_090877032.1).
- ATP [cytosol] + H2O [cytosol] + Maltoheptaose [extracellular space] => ADP [cytosol] + H+ [cytosol] + Maltoheptaose [cytosol] + Phosphate [cytosol]. MALTHPabc, encoded by WP_090876154.1 and WP_090876909.1 and WP_090877032.1.
- H+ [extracellular space] + D-Mannose 1-phosphate [extracellular space] <=> H+ [cytosol] + D-Mannose 1-phosphate [cytosol]. MAN1P transport inout via proton symport, no gene assigned.
- ATP [cytosol] + H2O [cytosol] + Mannotetraose [extracellular space] => ADP [cytosol] + H+ [cytosol] + Phosphate [cytosol] + Mannotetraose [cytosol]. Mannotetraose transport via ABC transporter, no gene assigned.
- Magnesium [extracellular space] => Magnesium [cytosol]. Magnesium transport in/out via permease (no H+), encoded by WP_090875325.1.
- ATP [cytosol] + H2O [cytosol] + Methanesulfonate [extracellular space] => ADP [cytosol] + H+ [cytosol] + Methanesulfonate [cytosol] + Phosphate [cytosol]. Methanesulfonate transport via ABC system, encoded by WP_090877175.1 and WP_090878251.1 and WP_090878254.1.
- H+ [periplasm] + Ammonium [periplasm] => H+ [cytosol] + Ammonium [cytosol]. Ammonia ireversible transport (periplasm), encoded by WP_090874919.1.
- H+ [periplasm] + Undecaprenyl diphosphate galactose-rhamnose-mannose-abequose-acetyl [cytosol] => H+ [cytosol] + Undecaprenyl diphosphate galactose-rhamnose-mannose-abequose-acetyl [periplasm]. O-antigen unit (O5) translocase, no gene assigned.
- Undecaprenyl diphosphate galactose-rhamnose-mannose-abequose-acetyl [periplasm] => Undecaprenyl diphosphate galactose-rhamnose-mannose-abequose-acetyl [extracellular space]. O-antigen unit (O5) translocase, no gene assigned.
- ATP [cytosol] + H2O [cytosol] + Phosphate [extracellular space] => ADP [cytosol] + H+ [cytosol] + 2 Phosphate [cytosol]. Phosphate transport via ABC system (EC 3.6.3.27), encoded by WP_090879516.1.
- ATP [cytosol] + H2O [cytosol] + Putrescine [extracellular space] => ADP [cytosol] + H+ [cytosol] + Phosphate [cytosol] + Putrescine [cytosol]. Putrescine transport via ABC system (EC 3.6.3.31), encoded by (WP_090875479.1 and WP_090875481.1 and WP_090875483.1 and WP_090875762.1) or (WP_090876131.1 and WP_090876133.1 and WP_090876138.1 and WP_090876139.1) or (WP_090876131.1 and WP_090876138.1 and WP_090876139.1 and WP_090876140.1) or (WP_090876882.1 and WP_090876883.1 and WP_090876884.1 and WP_090876885.1).
- Putrescine [cytosol] + Agmatine [periplasm] <=> Agmatine [cytosol] + Putrescine [periplasm]. Agmatine/putrescine antiporter (periplasm), no gene assigned.
- H+ [extracellular space] + Raffinose [extracellular space] => H+ [cytosol] + Raffinose [cytosol]. Raffinose transport in via proton symport, no gene assigned.
- H+ [extracellular space] + Sulfate [extracellular space] => H+ [cytosol] + Sulfate [cytosol]. Sulfate transport in via proton symport, encoded by WP_090875302.1 or WP_090877875.1.
- ATP [cytosol] + H2O [cytosol] + Spermidine [extracellular space] => ADP [cytosol] + H+ [cytosol] + Phosphate [cytosol] + Spermidine [cytosol]. Spermidine transport via ABC system (EC 3.6.3.31), encoded by (WP_090875479.1 and WP_090875481.1 and WP_090875483.1 and WP_090875762.1) or (WP_090876131.1 and WP_090876133.1 and WP_090876138.1 and WP_090876139.1) or (WP_090876131.1 and WP_090876138.1 and WP_090876139.1 and WP_090876140.1).
- Sulfur [extracellular space] <=> Sulfur [cytosol]. Sulfur diffusion, spontaneous (no gene).
- ATP [cytosol] + H2O [cytosol] + Sucrose [periplasm] => ADP [cytosol] + H+ [cytosol] + Phosphate [cytosol] + Sucrose [cytosol]. Sucrose ABC transporter (periplasm), encoded by WP_090876858.1 and WP_090876859.1 and WP_090876860.1 and WP_090876998.1.
- Succinate [cytosol] + L-tartrate [extracellular space] <=> L-tartrate [cytosol] + Succinate [extracellular space]. Tartrate/succinate antiporter, no gene assigned.
- ATP [cytosol] + H2O [cytosol] + Taurine [extracellular space] => ADP [cytosol] + H+ [cytosol] + Phosphate [cytosol] + Taurine [cytosol]. Taurine transport via ABC system (EC 3.6.3.36), encoded by WP_090877175.1 and WP_090878251.1 and WP_090878254.1.
- ATP [cytosol] + H2O [cytosol] + Trehalose [extracellular space] => ADP [cytosol] + H+ [cytosol] + Phosphate [cytosol] + Trehalose [cytosol]. Trehalose  transport via ABC system, encoded by WP_090876154.1 and WP_090876909.1 and WP_090877032.1.
- ATP [cytosol] + H2O [cytosol] + L-Valine [extracellular space] => ADP [cytosol] + H+ [cytosol] + Phosphate [cytosol] + L-Valine [cytosol]. L-valine transport via ABC system, encoded by WP_090875712.1 and WP_090875780.1 and WP_090876199.1 and WP_090878356.1 and WP_090879937.1.
- ATP [cytosol] + H2O [cytosol] + D-Xylose [extracellular space] => ADP [cytosol] + H+ [cytosol] + Phosphate [cytosol] + D-Xylose [cytosol]. D-xylose transport via ABC system, encoded by (WP_090874396.1 and WP_090876586.1 and WP_090881034.1) or (WP_090876154.1 and WP_090876909.1 and WP_090877032.1) or (WP_090876173.1 and WP_090879068.1 and WP_090879072.1).
- H+ [extracellular space] + D-Xylose [extracellular space] => H+ [cytosol] + D-Xylose [cytosol]. D-xylose transport in via proton symport, encoded by WP_090875141.1.
- Citrate [extracellular space] + H+ [extracellular space] + Zinc [extracellular space] => Citrate [cytosol] + H+ [cytosol] + Zinc [cytosol]. Citrate transport in via Zn complex, no gene assigned.
- Zinc [cytosol] + H+ [extracellular space] + Potassium [extracellular space] => H+ [cytosol] + Potassium [cytosol] + Zinc [extracellular space]. Zinc transport out via antiport, encoded by WP_090874983.1.
- ATP [cytosol] + H2O [cytosol] + D-Ribose [extracellular space] => ADP [cytosol] + H+ [cytosol] + Phosphate [cytosol] + D-Ribose [cytosol]. D-ribose transport via ABC system (EC 3.6.3.17), encoded by (WP_090875066.1 and WP_090876837.1 and WP_090879316.1) or (WP_090876154.1 and WP_090876909.1 and WP_090877032.1) or (WP_090874396.1 and WP_090875732.1 and WP_090879979.1 and WP_090881072.1).
- ATP [cytosol] + H2O [cytosol] + D-Ribose [cytosol] => ADP [cytosol] + H+ [cytosol] + Phosphate [cytosol] + D-Ribose [extracellular space]. D ribose transport out via ABC system, encoded by WP_090874396.1 and WP_090875732.1 and WP_090879979.1 and WP_090881072.1.